Organism: Solanum lycopersicum
Source: MapMan bin assignment (PLAZA 5.0)

Genes assigned to this bin (1):
- LOC101265206 (dihydrodipicolinate reductase-like protein CRR1, chloroplastic)

MapMan bin: Photosynthesis > photophosphorylation > chlororespiration > NADH dehydrogenase-like (NDH) complex > assembly and maintenance > assembly factor (CRR1)
Identifier: 1.1.8.1.6.3
Parent bin: Photosynthesis > photophosphorylation > chlororespiration > NADH dehydrogenase-like (NDH) complex > assembly and maintenance
